TRNA-queuosine biosynthesis in Acinetobacter brisouii CIP 110357

Class: tRNA modification. Proteins placed by automatic annotation (unreviewed entries).

Member: preQ1 synthase (EC 1.7.1.13). Genes: queF (P255_00809, V2UVG6)
  7-aminomethyl-7-carbaguanine + 2 NADP(+) = 7-cyano-7-carbaguanine + 2 NADPH + 3 H(+) [RHEA:13409]
Member: tRNA-guanosine(34) preQ1 transglycosylase (EC 2.4.2.29). Genes: tgt (P255_02210, V2VRA2)
  7-aminomethyl-7-carbaguanine + guanosine(34) in tRNA = 7-aminomethyl-7-carbaguanosine(34) in tRNA + guanine [RHEA:24104]
Member: S-adenosylmethionine:tRNA ribosyltransferase-isomerase (EC 2.4.99.17). Genes: queA (P255_02206, V2UNK0)
  7-aminomethyl-7-carbaguanosine(34) in tRNA + S-adenosyl-L-methionine = epoxyqueuosine(34) in tRNA + adenine + L-methionine + 2 H(+) [RHEA:32155]
Member: epoxyqueuosine reductase (EC 1.17.99.6). Genes: queG (P255_01073, V2UPS2)
  epoxyqueuosine(34) in tRNA + AH2 = queuosine(34) in tRNA + A + H2O [RHEA:32159]
